Organism: Rossellomorea aquimaris. Proteins placed by automatic annotation (unreviewed entries).

Sub-pathway: menaquinol from 1,4-dihydroxy-2-naphthoate
Step 1 of 2: 1,4-dihydroxy-2-naphthoate polyprenyltransferase (EC 2.5.1.74). Genes: menA (BHE18_20855, A0A1J6VYQ1)
  an all-trans-polyprenyl diphosphate + 1,4-dihydroxy-2-naphthoate + H(+) = a 2-demethylmenaquinol + CO2 + diphosphate [RHEA:26478]
Step 2 of 2: demethylmenaquinone methyltransferase (EC 2.1.1.163). Genes: menG (BHE18_09360, A0A1J6WSN5)
  a 2-demethylmenaquinol + S-adenosyl-L-methionine = a menaquinol + S-adenosyl-L-homocysteine + H(+) [RHEA:42640]

Not placed at a step:
Member: o-succinylbenzoate synthase (EC 4.2.1.113). Genes: menC (BHE18_03345, A0A1J6W299)
  (1R,6R)-6-hydroxy-2-succinyl-cyclohexa-2,4-diene-1-carboxylate = 2-succinylbenzoate + H2O [RHEA:10196]
Member: o-succinylbenzoate--CoA ligase (EC 6.2.1.26). Genes: menE (BHE18_20830, A0A1J6WYF7)
  2-succinylbenzoate + ATP + CoA = 2-succinylbenzoyl-CoA + AMP + diphosphate [RHEA:17009]
Member: isochorismate synthase (EC 5.4.4.2). Genes: menF (BHE18_20850, A0A1J6W023)
  chorismate = isochorismate [RHEA:18985]
Member: 2-succinyl-5-enolpyruvyl-6-hydroxy-3-cyclohexene-1-carboxylic-acid synthase (EC 2.2.1.9). Genes: menD (BHE18_20845, A0A1J6W2X9)
  isochorismate + 2-oxoglutarate + H(+) = 5-enolpyruvoyl-6-hydroxy-2-succinyl-cyclohex-3-ene-1-carboxylate + CO2 [RHEA:25593]
Member: 2-succinyl-6-hydroxy-2,4-cyclohexadiene-1-carboxylate synthase (EC 4.2.99.20). Genes: menH (BHE18_20840, A0A1J6WRT6)
  5-enolpyruvoyl-6-hydroxy-2-succinyl-cyclohex-3-ene-1-carboxylate = (1R,6R)-6-hydroxy-2-succinyl-cyclohexa-2,4-diene-1-carboxylate + pyruvate [RHEA:25597]
Member: 1,4-dihydroxy-2-naphthoyl-CoA synthase (EC 4.1.3.36). Genes: menB (BHE18_20835, A0A1J6W044)
  2-succinylbenzoyl-CoA + H(+) = 1,4-dihydroxy-2-naphthoyl-CoA + H2O [RHEA:26562]
Other members. Genes: BHE18_20825 (A0A1J6WGD6)

Pathway: menaquinone biosynthesis (quinol/quinone metabolism) in Rossellomorea aquimaris.
